Organism: Micromonas commoda
Source: MapMan bin assignment (PLAZA 5.0)

Genes assigned to this bin (1):
- MCO11G046

MapMan bin: Lipid metabolism > glycerolipid biosynthesis > phosphatidate > plastidial phosphatidate biosynthesis > lysophosphatidate acyltransferase (ATS2)
Identifier: 5.2.1.1.3
Parent bin: Lipid metabolism > glycerolipid biosynthesis > phosphatidate > plastidial phosphatidate biosynthesis
